Fructose and mannose metabolism - Alkaliphilus metalliredigens
KEGG pathway amt00051
Organism: Alkaliphilus metalliredigens (Prokaryotes > Bacteria > Clostridia > Alkaliphilus)
Derived from the reference map by orthology, which does not show that the pathway is active here.
Class: Metabolism > Carbohydrate metabolism

GDP-Man biosynthesis, Man => GDP-Man (module M01015, partly present)
Step 1: D-Mannose => D-Mannose 6-phosphate. Reaction R01326. No gene is listed for this step.
Step 2: D-Mannose 6-phosphate <=> D-Mannose 1-phosphate (R01818, EC 5.4.2.8). Catalysed by mannose-1-phosphate guanylyltransferase / phosphomannomutase: Amet_3538.
Step 3: D-Mannose 1-phosphate => GDP-mannose. GTP + D-Mannose 1-phosphate <=> Diphosphate + GDP-mannose (R00885, EC 2.7.7.13). Catalysed by mannose-1-phosphate guanylyltransferase / phosphomannomutase: Amet_3538.

Further reactions
- D-Fructose 6-phosphate => D-Fructose 1,6-bisphosphate. ATP + D-Fructose 6-phosphate <=> ADP + D-Fructose 1,6-bisphosphate (R00756, EC 2.7.1.11). Catalysed by 6-phosphofructokinase 1: Amet_4069.
- D-Fructose 1,6-bisphosphate => D-Fructose 6-phosphate. D-Fructose 1,6-bisphosphate + H2O <=> D-Fructose 6-phosphate + Orthophosphate (R00762, EC 3.1.3.11). Catalysed by fructose-1,6-bisphosphatase II: Amet_0321, Amet_0322; fructose-1,6-bisphosphatase III: Amet_0977.
- D-Fructose 1,6-bisphosphate <=> D-Glyceraldehyde 3-phosphate. D-Fructose 1,6-bisphosphate <=> Glycerone phosphate + D-Glyceraldehyde 3-phosphate (R01068, EC 4.1.2.13). Catalysed by fructose-bisphosphate aldolase, class II: Amet_3675.
- D-Glyceraldehyde 3-phosphate <=> Glycerone phosphate (R01015, EC 5.3.1.1). Catalysed by triosephosphate isomerase (TIM): Amet_3578.
- D-Fructose 1-phosphate <=> Glycerone phosphate + D-Glyceraldehyde (R02568, EC 4.1.2.13). Catalysed by fructose-bisphosphate aldolase, class II: Amet_3675.
- D-Fructose 1-phosphate => D-Fructose 1,6-bisphosphate. ATP + D-Fructose 1-phosphate <=> ADP + D-Fructose 1,6-bisphosphate (R13203, EC 2.7.1.56). Catalysed by 1-phosphofructokinase: Amet_0826, Amet_4268.
- D-Fructose => D-Fructose 1-phosphate. Protein N(pi)-phospho-L-histidine + D-Fructose <=> Protein histidine + D-Fructose 1-phosphate (R03232, EC 2.7.1.202). Catalysed by fructose PTS system EIIBC or EIIC component: Amet_0828.
- D-Sorbitol <=> D-Fructose. D-Sorbitol + NAD+ <=> D-Fructose + NADH + H+ (R00875, EC 1.1.1.14). Catalysed by L-iditol 2-dehydrogenase: Amet_0590.
- alpha-D-Glucose <=> D-Fructose (R00878, EC 5.3.1.5). Catalysed by xylose isomerase: Amet_3796.
- Sorbitol 6-phosphate <=> Sorbose 1-phosphate. Sorbitol 6-phosphate + NADP+ <=> Sorbose 1-phosphate + NADPH + H+ (R03234, EC 1.1.1.-). Catalysed by L-sorbose 1-phosphate reductase: Amet_4267.
- L-Fuculose 1-phosphate => (S)-Lactaldehyde + Glycerone phosphate. L-Fuculose 1-phosphate <=> Glycerone phosphate + (S)-Lactaldehyde (R02262, EC 4.1.2.17). Catalysed by L-fuculose-phosphate aldolase: Amet_3758.
- D-Allose 6-phosphate <=> D-Allulose 6-phosphate (R09030, EC 5.3.1.6). Catalysed by ribose 5-phosphate isomerase B: Amet_0338.
- Mannitol => D-Mannitol 1-phosphate. Protein N(pi)-phospho-L-histidine + Mannitol <=> Protein histidine + D-Mannitol 1-phosphate (R02704, EC 2.7.1.197). Catalysed by mannitol PTS system EIICBA or EIICB component: Amet_4269, Amet_4271.
